LPS lipid A biosynthesis in Sinorhizobium alkalisoli

Class: Bacterial outer membrane biogenesis. Proteins placed by automatic annotation (unreviewed entries).

Member: UDP-N-acetylglucosamine diphosphorylase (EC 2.7.7.23); glucosamine-1-phosphate N-acetyltransferase (EC 2.3.1.157). Genes: glmU (A8M32_03865, A0A1E3VGM2)
  N-acetyl-alpha-D-glucosamine 1-phosphate + UTP + H(+) = UDP-N-acetyl-alpha-D-glucosamine + diphosphate [RHEA:13509]
  alpha-D-glucosamine 1-phosphate + acetyl-CoA = N-acetyl-alpha-D-glucosamine 1-phosphate + CoA + H(+) [RHEA:13725]
Member: UDP-3-O-(3-hydroxymyristoyl)glucosamine N-acyltransferase (EC 2.3.1.191). Genes: lpxD (A8M32_07630, A0A1E3VE91)
  a UDP-3-O-[(3R)-3-hydroxyacyl]-alpha-D-glucosamine + a (3R)-hydroxyacyl-[ACP] = a UDP-2-N,3-O-bis[(3R)-3-hydroxyacyl]-alpha-D-glucosamine + holo-[ACP] + H(+) [RHEA:53836]
